A KEGG organism pathway
Organism: Pteropus vampyrus (large flying fox) (Eukaryotes > Animals > Mammals > Chiroptera)
Projected from a reference pathway through KEGG orthologs, so not all of it need apply to this organism.

## Interactions and regulation (reference wiring, genes placed by orthology)
- Key: -> activation, -| inhibition, => induced expression, =| repressed expression, --- binding, -+- dissociation, ..> indirect effect, -/- lost interaction, ... state change.
- IFNG --- IFNGR1/IFNGR2
- IFNGR1/IFNGR2 --- JAK1/JAK2
- JAK1/JAK2 -> STAT1 (phosphorylation)
- STAT1 -> 105290922 [CIITA]
- STAT1 => NOS2
- 105290922 [CIITA] => 105300960 [MHC2] group (105300960 [MHC2], 105300961 [MHC2], 105300962 [MHC2], 105300964 [MHC2], 105300969 [MHC2], 105300971 [MHC2], 105300973 [MHC2], 105301004 [MHC2], 105301039 [MHC2], 105305274 [MHC2], 105305333 [MHC2], 105309227 [MHC2], 105310204 [MHC2], 105310338 [MHC2])
- LY96 --- TLR4
- TLR4 -> MYD88
- MYD88 -> IRAK1/IRAK4/105310642 [IRAK1]
- IRAK1/IRAK4/105310642 [IRAK1] -> TRAF6
- TRAF6 -> the complex of TAB1/TAB2 + MAP3K7
- SOCS1 -| JAK1/JAK2 (binding/association)
- LAMC1 group (LAMC1, LAMB1, LAMA2, LAMA1, LAMA3, LAMA5, LAMA4, LAMB2, LAMB4, LAMC2, LAMC3, 105302420 [LAMB2], 105300311 [LAMB3]) --- ITGA6/ITGB1
- HSPA8/105305304 [HSPA1_6_8] --- TLR2
- TLR2 -> MYD88
- MAP3K7 -> MAP2K3/MAP2K6; CHUK/IKBKB/IKBKG (phosphorylation)
- MAP3K7 -> MAPK8/MAPK10/MAPK9; MAPK1/MAPK3 (phosphorylation, indirect effect)
- MAP2K3/MAP2K6 -> MAPK14/MAPK13/105308283 [P38] (phosphorylation)
- CHUK/IKBKB/IKBKG phosphorylates NFKBIA/NFKBIB
- NFKBIA/NFKBIB -+- NFKB1/RELA
- NFKB1/RELA => NOS2; IL12A/IL12B; TNF; BCL2/BCL2L1; BIRC3 group (BIRC3, BIRC2, XIAP, BIRC7)
- BIRC3 group -| CASP9; CASP3
- CASP9 -> CASP3
- TNF --- TNFRSF1A
- TNFRSF1A -> CASP8 (indirect effect)
- CASP8 -> CASP3
- CD40LG --- CD40
- CD40 => IL12A/IL12B (indirect effect)
- GNAI2 group (GNAI2, GNAI1, GNAI3, GNAO1) -> PIK3CG/PIK3R5/PIK3R6 (indirect effect)
- PIK3CG/PIK3R5/PIK3R6 -> PDPK1 via Phosphatidylinositol-3,4,5-trisphosphate
- PDPK1 -> AKT3/AKT1/105300159 [AKT] (phosphorylation)
- AKT3/AKT1/105300159 [AKT] -| BAD (phosphorylation)
- 105293163 [CYC] -> CASP9
- PPIF -> 105290282 [CCR5]
- 105290282 [CCR5] -> GNAI2 group
- GNAI2 group => IL12A/IL12B (indirect effect)
- ALOX5 is linked to Lipoxin A4 (relation type not given)
- IL10 --- IL10RA/IL10RB/111728848 [IL10RB]
- IL10RA/IL10RB/111728848 [IL10RB] --- JAK1/TYK2
- JAK1/TYK2 -> STAT3 (phosphorylation)
- STAT3 =| IL12A/IL12B (indirect effect)

## Genes
- ALOX5 (105288958): arachidonate 5-lipoxygenase [K00461; EC 1.13.11.34]
- BAD (105297848): bcl2-associated agonist of cell death [K02158]
- BCL2 (105292717): apoptosis regulator Bcl-2 isoform X2 [K02161]
- CASP3 (105294710): caspase-3 [K02187; EC 3.4.22.56]
- NFKB1 (105293029): nuclear factor NF-kappa-B p105 subunit isoform X1 [K02580]
- NFKBIB (105300180): NF-kappa-B inhibitor beta [K02581]
- TNF (105305325): tumor necrosis factor [K03156]
- TNFRSF1A (105295979): tumor necrosis factor receptor superfamily member 1A [K03158]
- CD40 (105298191): tumor necrosis factor receptor superfamily member 5 isoform X1 [K03160]
- CD40LG (105307045): CD40 ligand [K03161]
- TRAF6 (105290063): TNF receptor-associated factor 6 [K03175; EC 2.3.2.27]
- 105305304: heat shock 70 kDa protein 1-like [K03283]
- HSPA8 (105307477): heat shock cognate 71 kDa protein [K03283]
- 105290282: C-C chemokine receptor type 5 [K04180]
- MAPK1 (105289326): mitogen-activated protein kinase 1 isoform X2 [K04371; EC 2.7.11.24]
- MAPK3 (105304566): mitogen-activated protein kinase 3 isoform X1 [K04371; EC 2.7.11.24]
- CASP8 (105298127): caspase-8 [K04398; EC 3.4.22.61]
- CASP9 (105294412): caspase-9 [K04399; EC 3.4.22.62]
- TAB1 (105298074): TGF-beta-activated kinase 1 and MAP3K7-binding protein 1 [K04403]
- TAB2 (105289440): TGF-beta-activated kinase 1 and MAP3K7-binding protein 2 isoform X1 [K04404]
- MAP3K7 (105297002): mitogen-activated protein kinase kinase kinase 7 [K04427; EC 2.7.11.25]
- MAP2K3 (105304165): dual specificity mitogen-activated protein kinase kinase 3 [K04432; EC 2.7.12.2]
- MAP2K6 (105298936): dual specificity mitogen-activated protein kinase kinase 6 [K04433; EC 2.7.12.2]
- MAPK8 (105288933): mitogen-activated protein kinase 8 isoform X1 [K04440; EC 2.7.11.24]
- MAPK10 (105289628): mitogen-activated protein kinase 10 [K04440; EC 2.7.11.24]
- MAPK9 (105299978): mitogen-activated protein kinase 9 isoform X1 [K04440; EC 2.7.11.24]
- MAPK14 (105301035): mitogen-activated protein kinase 14 isoform X1 [K04441; EC 2.7.11.24]
- MAPK13 (105301036): mitogen-activated protein kinase 13 [K04441; EC 2.7.11.24]
- 105308283: mitogen-activated protein kinase 11 isoform X2 [K04441; EC 2.7.11.24]
- JAK2 (105303192): tyrosine-protein kinase JAK2 [K04447; EC 2.7.10.2]
- AKT3 (105298702): RAC-gamma serine/threonine-protein kinase isoform X1 [K04456; EC 2.7.11.1]
- 105300159: RAC-beta serine/threonine-protein kinase isoform X2 [K04456; EC 2.7.11.1]
- AKT1 (105303899): RAC-alpha serine/threonine-protein kinase [K04456; EC 2.7.11.1]
- CHUK (105304619): inhibitor of nuclear factor kappa-B kinase subunit alpha isoform X1 [K04467; EC 2.7.11.10]
- GNAO1 (105292074): guanine nucleotide-binding protein G(o) subunit alpha [K04534]
- BCL2L1 (105305503): bcl-2-like protein 1 isoform X1 [K04570]
- GNAI2 (105295155): guanine nucleotide-binding protein G(i) subunit alpha-2 [K04630]
- GNAI1 (105295517): guanine nucleotide-binding protein G(i) subunit alpha-1 [K04630]
- GNAI3 (105297202): guanine nucleotide-binding protein G(k) subunit alpha [K04630]
- IFNG (105301262): interferon gamma [K04687]
- STAT3 (105306294): signal transducer and activator of transcription 3 isoform X1 [K04692]
- SOCS1 (105290926): suppressor of cytokine signaling 1 [K04694]
- XIAP (105304241): E3 ubiquitin-protein ligase XIAP [K04725; EC 2.3.2.27]
- MYD88 (105295639): myeloid differentiation primary response protein MyD88 [K04729]
- IRAK1 (105302526): interleukin-1 receptor-associated kinase 1 isoform X1 [K04730; EC 2.7.11.1]
- 105310642: interleukin-1 receptor-associated kinase 1-like [K04730; EC 2.7.11.1]
- IRAK4 (105297485): interleukin-1 receptor-associated kinase 4 isoform X1 [K04733; EC 2.7.11.1]
- NFKBIA (105303182): NF-kappa-B inhibitor alpha [K04734]
- RELA (105297999): transcription factor p65 [K04735]
- IFNGR1 (105289469): interferon gamma receptor 1 [K05132]
- IFNGR2 (105295851): interferon gamma receptor 2 isoform X1 [K05133]
- IL10RA (105309256): interleukin-10 receptor subunit alpha [K05134]
- IL10RB (105295863): interleukin-10 receptor subunit beta [K05135]
- 111728848: interleukin 10 receptor beta [K05135]
- LY96 (105296700): lymphocyte antigen 96 [K05400]
- IL12A (105305876): interleukin-12 subunit alpha [K05406]
- IL12B (105289903): interleukin-12 subunit beta [K05425]
- IL10 (105308926): interleukin-10 [K05443]
- LAMC1 (105292827): laminin subunit gamma-1 isoform X1 [K05635]
- LAMB1 (105300344): laminin subunit beta-1 [K05636]
- LAMA2 (105291179): laminin subunit alpha-2 [K05637]
- LAMA1 (105296207): LOW QUALITY PROTEIN: laminin subunit alpha-1 [K05637]
- ITGB1 (105303008): integrin beta-1 [K05719]
- LAMA3 (105292271): laminin subunit alpha-3 isoform X2 [K06240]
- LAMA5 (105301444): laminin subunit alpha-5 [K06240]
- LAMA4 (105295219): laminin subunit alpha-4 [K06241]
- LAMB2 (105302419): laminin subunit beta-2 [K06243]
- 105302420: laminin, beta 2 [K06243]
- 105300311: laminin, beta 3 [K06244]
- LAMB4 (105300342): laminin subunit beta-4 [K06245]
- LAMC2 (105292869): laminin subunit gamma-2 [K06246]
- LAMC3 (105298668): laminin subunit gamma-3 [K06247]
- PDPK1 (105303144): 3-phosphoinositide-dependent protein kinase 1 [K06276; EC 2.7.11.1]
- ITGA6 (105290414): integrin alpha-6 isoform X1 [K06485]
- 105300960: HLA class II histocompatibility antigen, DQ alpha 2 chain-like [K06752]
- 105300961: HLA class II histocompatibility antigen, DQ beta 1 chain isoform X1 [K06752]
- 105300962: HLA class II histocompatibility antigen, DQ alpha 2 chain-like [K06752]
- 105300964: HLA class II histocompatibility antigen, DO beta chain [K06752]
- 105300969: HLA class II histocompatibility antigen, DM beta chain [K06752]
- 105300971: HLA class II histocompatibility antigen, DM alpha chain isoform X3 [K06752]
- 105300973: HLA class II histocompatibility antigen, DO alpha chain isoform X1 [K06752]
- 105301004: LOW QUALITY PROTEIN: DLA class II histocompatibility antigen, DR-1 beta chain-like [K06752]
- 105301039: LOW QUALITY PROTEIN: HLA class II histocompatibility antigen, DP beta 1 chain [K06752]
- 105305274: HLA class II histocompatibility antigen, DR alpha chain [K06752]
- 105305333: DLA class II histocompatibility antigen, DR-1 beta chain [K06752]
- 105309227: HLA class II histocompatibility antigen, DR beta 5 chain-like [K06752]
- 105310204: SLA class II histocompatibility antigen, DQ haplotype D alpha chain-like [K06752]
- 105310338: HLA class II histocompatibility antigen, DQ beta 1 chain-like [K06752]
- IKBKB (105301022): inhibitor of nuclear factor kappa-B kinase subunit beta [K07209; EC 2.7.11.10]
- IKBKG (105302532): NF-kappa-B essential modulator [K07210]
- 105290922: MHC class II transactivator [K08060; EC 2.7.11.1]
- 105293163: cytochrome c [K08738]
- PPIF (105288974): peptidyl-prolyl cis-trans isomerase F, mitochondrial [K09565; EC 5.2.1.8]
- TLR2 (105291526): toll-like receptor 2 [K10159]
- TLR4 (105292652): toll-like receptor 4 [K10160]
- JAK1 (105298360): tyrosine-protein kinase JAK1 isoform X1 [K11217; EC 2.7.10.2]
- TYK2 (105305596): non-receptor tyrosine-protein kinase TYK2 isoform X1 [K11219; EC 2.7.10.2]
- STAT1 (105289309): signal transducer and activator of transcription 1-alpha/beta [K11220]
- LDLR (105305615): LOW QUALITY PROTEIN: low-density lipoprotein receptor [K12473]
- NOS2 (105291934): nitric oxide synthase, inducible [K13241; EC 1.14.13.39]
- TGFB1 (105307945): transforming growth factor beta-1 [K13375]
- TGFB2 (105296163): transforming growth factor beta-2 isoform X1 [K13376]
- TGFB3 (105299206): transforming growth factor beta-3 [K13377]
- BIRC3 (105298277): baculoviral IAP repeat-containing protein 3 [K16060]
- BIRC2 (105298278): baculoviral IAP repeat-containing protein 2 [K16060]
- BIRC7 (105301455): baculoviral IAP repeat-containing protein 7 [K16061]
- PIK3CG (105300332): phosphatidylinositol 4,5-bisphosphate 3-kinase catalytic subunit gamma isoform [K21289; EC 2.7.1.153]
- PIK3R5 (105291261): phosphoinositide 3-kinase regulatory subunit 5 isoform X1 [K21290]
- PIK3R6 (105291351): phosphoinositide 3-kinase regulatory subunit 6 [K21290]

This pathway is Toxoplasmosis - Pteropus vampyrus (large flying fox).
KEGG pathway pvp05145
Class: Human Diseases > Infectious disease: parasitic

Toxoplasma gondii is an obligate intracellular parasite that is prevalent worldwide. The tachyzoite form acquired by oral ingestion downmodulates proinflammatory signaling pathways via various mechanisms. During early infection, nuclear translocation of NFkB is temporally blocked and p38 MAPK phosphorylation is prevented, suppressing IL-12 production. Another pathway for IL-12 induction occurs through CCR5 dependent pathway, but parasitic induction of an eicosanoid LXA4 contributes to the downregulation of IL-12. Direct activation of STAT3 by the parasite enhance anti-inflammatory function of IL-10 and TGF beta. T. gondii can cause lifelong chronic infection by establishing an anti-apoptotic environment through induction of bcl-2 or IAPs and by redirecting LDL-mediated cholesterol transport to scavenge nutrients from the host.
